DTTP biosynthesis in Bifidobacterium bombi DSM 19703

Class: Pyrimidine metabolism. Proteins placed by automatic annotation (unreviewed entries).

Member: thymidylate synthase (EC 2.1.1.45). Genes: thyA (BBOMB_1081, A0A080N6K0)
  dUMP + (6R)-5,10-methylene-5,6,7,8-tetrahydrofolate = 7,8-dihydrofolate + dTMP [RHEA:12104]
